# External stimuli response > light > UV-B light > transcriptional regulator (HY5)

Organism: Tripterygium wilfordii
Source: MapMan bin assignment (PLAZA 5.0)

Genes assigned to this bin (2):
- TWI63G1394
- TWI34G0582

Identifier: 26.1.3.2
Parent bin: External stimuli response > light > UV-B light
